Aminoacyl-tRNA biosynthesis - Candidatus Azobacteroides pseudotrichonymphae
KEGG pathway aps00970
Organism: Candidatus Azobacteroides pseudotrichonymphae (Prokaryotes > Bacteria > Bacteroidota > Azobacteroides)
The steps and any description are KEGG's general ones. This genome's genes are matched to them by orthology.
Class: Genetic Information Processing > Translation

## Reactions
- L-Tyrosine => L-Tyrosyl-tRNA(Tyr). ATP + L-Tyrosine + tRNA(Tyr) <=> AMP + Diphosphate + L-Tyrosyl-tRNA(Tyr) (R02918, EC 6.1.1.1). Catalysed by tyrosyl-tRNA synthetase: CFPG_424.
- L-Alanine => L-Alanyl-tRNA. ATP + L-Alanine + tRNA(Ala) <=> AMP + Diphosphate + L-Alanyl-tRNA (R03038, EC 6.1.1.7). Catalysed by alanyl-tRNA synthetase: CFPG_517.
- L-Arginine => L-Arginyl-tRNA(Arg). ATP + L-Arginine + tRNA(Arg) <=> AMP + Diphosphate + L-Arginyl-tRNA(Arg) (R03646, EC 6.1.1.19). Catalysed by arginyl-tRNA synthetase: CFPG_002.
- L-Asparagine => L-Asparaginyl-tRNA(Asn). ATP + L-Asparagine + tRNA(Asn) <=> AMP + Diphosphate + L-Asparaginyl-tRNA(Asn) (R03648, EC 6.1.1.22). Catalysed by asparaginyl-tRNA synthetase: CFPG_570.
- L-Cysteine => L-Cysteinyl-tRNA(Cys). ATP + L-Cysteine + tRNA(Cys) <=> AMP + Diphosphate + L-Cysteinyl-tRNA(Cys) (R03650, EC 6.1.1.16). Catalysed by cysteinyl-tRNA synthetase: CFPG_300.
- L-Glutamine => Glutaminyl-tRNA. ATP + L-Glutamine + tRNA(Gln) <=> AMP + Diphosphate + Glutaminyl-tRNA (R03652, EC 6.1.1.18). Catalysed by glutaminyl-tRNA synthetase: CFPG_340.
- Glycine => Glycyl-tRNA(Gly). ATP + Glycine + tRNA(Gly) <=> AMP + Diphosphate + Glycyl-tRNA(Gly) (R03654, EC 6.1.1.14). Catalysed by glycyl-tRNA synthetase: CFPG_157.
- L-Histidine => L-Histidyl-tRNA(His). ATP + L-Histidine + tRNA(His) <=> AMP + Diphosphate + L-Histidyl-tRNA(His) (R03655, EC 6.1.1.21). Catalysed by histidyl-tRNA synthetase: CFPG_732.
- L-Isoleucine => L-Isoleucyl-tRNA(Ile). ATP + L-Isoleucine + tRNA(Ile) <=> AMP + Diphosphate + L-Isoleucyl-tRNA(Ile) (R03656, EC 6.1.1.5). Catalysed by isoleucyl-tRNA synthetase: CFPG_245.
- L-Leucine => L-Leucyl-tRNA. ATP + L-Leucine + tRNA(Leu) <=> AMP + Diphosphate + L-Leucyl-tRNA (R03657, EC 6.1.1.4). Catalysed by leucyl-tRNA synthetase: CFPG_633.
- L-Lysine => L-Lysyl-tRNA. ATP + L-Lysine + tRNA(Lys) <=> AMP + Diphosphate + L-Lysyl-tRNA (R03658, EC 6.1.1.6). Catalysed by lysyl-tRNA synthetase, class II: CFPG_626.
- L-Methionine => L-Methionyl-tRNA. ATP + L-Methionine + tRNA(Met) <=> AMP + Diphosphate + L-Methionyl-tRNA (R03659, EC 6.1.1.10). Catalysed by methionyl-tRNA synthetase: CFPG_100.
- L-Methionyl-tRNA + 10-Formyltetrahydrofolate <=> Tetrahydrofolate + N-Formylmethionyl-tRNA (R03940, EC 2.1.2.9). Catalysed by methionyl-tRNA formyltransferase: CFPG_160.
- L-Phenylalanine => L-Phenylalanyl-tRNA(Phe). ATP + L-Phenylalanine + tRNA(Phe) <=> AMP + Diphosphate + L-Phenylalanyl-tRNA(Phe) (R03660, EC 6.1.1.20). Catalysed by phenylalanyl-tRNA synthetase alpha chain: CFPG_047; phenylalanyl-tRNA synthetase beta chain: CFPG_580.
- L-Proline => L-Prolyl-tRNA(Pro). ATP + L-Proline + tRNA(Pro) <=> AMP + Diphosphate + L-Prolyl-tRNA(Pro) (R03661, EC 6.1.1.15). Catalysed by prolyl-tRNA synthetase: CFPG_101.
- L-Serine => L-Seryl-tRNA(Ser). ATP + L-Serine + tRNA(Ser) <=> AMP + Diphosphate + L-Seryl-tRNA(Ser) (R03662, EC 6.1.1.11). Catalysed by seryl-tRNA synthetase: CFPG_538.
- L-Threonine => L-Threonyl-tRNA(Thr). ATP + L-Threonine + tRNA(Thr) <=> AMP + Diphosphate + L-Threonyl-tRNA(Thr) (R03663, EC 6.1.1.3). Catalysed by threonyl-tRNA synthetase: CFPG_104.
- L-Tryptophan => L-Tryptophanyl-tRNA(Trp). ATP + L-Tryptophan + tRNA(Trp) <=> AMP + Diphosphate + L-Tryptophanyl-tRNA(Trp) (R03664, EC 6.1.1.2). Catalysed by tryptophanyl-tRNA synthetase: CFPG_234.
- L-Valine => L-Valyl-tRNA(Val). ATP + L-Valine + tRNA(Val) <=> AMP + Diphosphate + L-Valyl-tRNA(Val) (R03665, EC 6.1.1.9). Catalysed by valyl-tRNA synthetase: CFPG_334.
- L-Aspartate => L-Aspartyl-tRNA(Asp). tRNA(Asp) + L-Aspartate + ATP <=> L-Aspartyl-tRNA(Asp) + Diphosphate + AMP (R05577, EC 6.1.1.12). Catalysed by aspartyl-tRNA synthetase: CFPG_758.
- L-Glutamate => L-Glutamyl-tRNA(Glu). tRNA(Glu) + L-Glutamate + ATP <=> L-Glutamyl-tRNA(Glu) + Diphosphate + AMP (R05578, EC 6.1.1.17). Catalysed by glutamyl-tRNA synthetase: CFPG_165.
- L-Serine => L-Seryl-tRNA(Sec). ATP + L-Serine + tRNA(Sec) <=> AMP + Diphosphate + L-Seryl-tRNA(Sec) (R08218, EC 6.1.1.11). Catalysed by seryl-tRNA synthetase: CFPG_538.

## Other genes on the map
- CFPG_tRNA36: tRNA-Ala [K14218]
- CFPG_tRNA3: tRNA-Arg [K14219]
- CFPG_tRNA30: tRNA-Arg [K14219]
- CFPG_tRNA21: tRNA-Arg [K14219]
- CFPG_tRNA6: tRNA-Arg [K14219]
- CFPG_tRNA20: tRNA-Asn [K14220]
- CFPG_tRNA34: tRNA-Asp [K14221]
- CFPG_tRNA7: tRNA-Cys [K14222]
- CFPG_tRNA22: tRNA-Gln [K14223]
- CFPG_tRNA9: tRNA-Gln [K14223]
- CFPG_tRNA5: tRNA-Glu [K14224]
- CFPG_tRNA24: tRNA-Gly [K14225]
- CFPG_tRNA27: tRNA-Gly [K14225]
- CFPG_tRNA16: tRNA-Gly [K14225]
- CFPG_tRNA35: tRNA-His [K14226]
- CFPG_tRNA4: tRNA-Ile [K14227]
- CFPG_tRNA37: tRNA-Ile [K14227]
- CFPG_tRNA14: tRNA-Leu [K14228]
- CFPG_tRNA28: tRNA-Leu [K14228]
- CFPG_tRNA33: tRNA-Leu [K14228]
- CFPG_tRNA23: tRNA-Leu [K14228]
- CFPG_tRNA15: tRNA-Lys [K14229]
- CFPG_tRNA29: tRNA-Lys [K14229]
- CFPG_tRNA13: tRNA-Met [K14230]
- CFPG_tRNA32: tRNA-Met [K14230]
- CFPG_tRNA18: tRNA-Met [K14230]
- CFPG_tRNA10: tRNA-Phe [K14231]
- CFPG_tRNA12: tRNA-Pro [K14232]
- CFPG_tRNA11: tRNA-Pro [K14232]
- CFPG_tRNA8: tRNA-Ser [K14233]
- CFPG_tRNA31: tRNA-Ser [K14233]
- CFPG_tRNA38: tRNA-Ser [K14233]
- CFPG_tRNA2: tRNA-Thr [K14234]
- CFPG_tRNA17: tRNA-Thr [K14234]
- CFPG_tRNA26: tRNA-Thr [K14234]
- CFPG_tRNA1: tRNA-Trp [K14235]
- CFPG_tRNA25: tRNA-Tyr [K14236]
- CFPG_tRNA19: tRNA-Val [K14237]
